GDP-alpha-D-mannose biosynthesis in Daphnia hispanica

Class: Nucleotide-sugar biosynthesis. Proteins placed by automatic annotation (unreviewed entries).

Sub-pathway: alpha-D-mannose 1-phosphate from D-fructose 6-phosphate
Step 1 of 2: mannose-6-phosphate isomerase (EC 5.3.1.8). Genes: EOG090X07LH (A0A4Y7M5G4)
  D-mannose 6-phosphate = D-fructose 6-phosphate [RHEA:12356]
Step 2 of 2: phosphomannomutase (EC 5.4.2.8). Genes: EOG090X0BFR (A0A4Y7M320)
  alpha-D-mannose 1-phosphate = D-mannose 6-phosphate [RHEA:11140]
